# Kaposi sarcoma-associated herpesvirus infection - Tupaia chinensis (Chinese tree shrew)
KEGG pathway tup05167
Organism: Tupaia chinensis (Chinese tree shrew) (Eukaryotes > Animals > Mammals > Scandentia)
Genes are placed on KEGG's reference pathway by orthology. The organism may not use every step.
Class: Human Diseases > Infectious disease: viral

Kaposi sarcoma-associated herpesvirus (KSHV), also known as human herpesvirus 8 (HHV-8), is the most recently identified human tumor virus, and is associated with the pathogenesis of Kaposi's sarcoma (KS), primary effusion lymphoma (PEL), and Multicentric Castleman's disease (MCD). Like all other herpesviruses, KSHV displays two modes of life cycle, latency and lytic replication, which are characterized by the patterns of viral gene expression. Genes expressed in latency (LANA, v-cyclin, v-FLIP, Kaposins A, B and C and viral miRNAs) are mainly thought to facilitate the establishment of life long latency in its host and survival against the host innate, and adaptive immune surveillance mechanisms. Among the viral proteins shown to be expressed during lytic replication are potent signaling molecules such as vGPCR, vIL6, vIRFs, vCCLs, K1 and K15, which have been implicated experimentally in the angiogenic and inflammatory phenotype observed in KS lesions. Several of these latent viral and lytic proteins are known to transform host cells, linking KSHV with the development of severe human malignancies.

Interactions and regulation (reference wiring, genes placed by orthology)
- Key: -> activation, -| inhibition, => induced expression, =| repressed expression, --- binding, -+- dissociation, ..> indirect effect, -/- lost interaction, ... state change.
- TLR3 -> TICAM1
- TICAM1 -> TRAF3
- TRAF3 -> the complex of TBK1 + IKBKE
- the complex of TBK1 + IKBKE -> IRF7; IRF3 (phosphorylation)
- IRF7 -> IRF7; the complex of IRF7 + IRF3 (indirect effect)
- IRF7 => 102469574 [IFNA] group (102469574 [IFNA], 102472952 [IFNA], 102475056 [IFNA], 102475482 [IFNA], 102475884 [IFNA], 102498386 [IFNA], 106733346 [IFNA])
- the complex of IRF7 + IRF3 -> EP300/CREBBP
- EP300/CREBBP => IFNB1
- IRF3 -> IRF3 (indirect effect)
- IRF3 -> EP300/CREBBP
- IFNB1 group (IFNB1, 102469574 [IFNA], 102472952 [IFNA], 102475056 [IFNA], 102475482 [IFNA], 102475884 [IFNA], 102498386 [IFNA], 106733346 [IFNA]) -> IFNAR1/IFNAR2
- IFNAR1/IFNAR2 -> JAK1; TYK2
- JAK1 -> the complex of STAT2 + STAT1
- the complex of STAT2 + STAT1 --- IRF9
- IRF9 => IRF7; EIF2AK2
- TYK2 -> the complex of STAT2 + STAT1
- FAS -> FADD
- FADD -> CASP8
- CASP8 -> BID
- BID -> BAX; BAK1
- BAK1 -> 102468854 [CYC] group (102468854 [CYC], 102479545 [CYC], 102492983 [CYC], 102496191 [CYC], 102503296 [CYC], 102503343 [CYC], 106733204 [CYC], 106734104 [CYC], 106734874 [CYC], 106735223 [CYC], 106735631 [CYC], 106735729 [CYC], 106735920 [CYC]) (indirect effect)
- 102468854 [CYC] group -> BAX (indirect effect)
- 102468854 [CYC] group -> CASP9
- CASP9 -> CASP3/102487119 [CASP3]
- MAPK13 group (MAPK13, MAPK11, MAPK14, MAPK12) --- MAP2K6; MAPKAPK2
- MAPKAPK2 -| ZFP36 (phosphorylation)
- ZFP36 -> IL6 group (IL6, 102490996 [IL6], 106733357 [IL6], 106733358 [IL6], 106733575 [IL6], 106733746 [IL6], 106734037 [IL6], 106734038 [IL6], 106734039 [IL6]); CSF2 (indirect effect)
- MAP2K6 --- MAPKAPK2
- MAPK13 group -> MAPKAPK2 (phosphorylation)
- TNFRSF1A -> TRADD
- TRADD -> C8G
- C8G -> CHUK/IKBKB/IKBKG
- CHUK/IKBKB/IKBKG phosphorylates NFKBIA
- NFKB1/RELA -+- NFKBIA
- the complex of ATG14 + PIK3C3 + BECN1/BECN2 -> MAP1LC3C/MAP1LC3B/MAP1LC3A
- ATG3 -> MAP1LC3C/MAP1LC3B/MAP1LC3A
- TP53 => CDKN1A
- CDKN1A -| CDK4/CDK6
- CDK4/CDK6 phosphorylates RB1
- RB1 -+- E2F1/E2F2/E2F3
- GNB1 group (GNB1, GNB2, GNB3, GNB5, GNG2, GNG3, GNG4, GNG7, GNG8, GNG11, GNG12, GNG13, GNGT1, GNGT2, 102467951 [GNG5]) -> PIK3CG/PIK3R5/PIK3R6; HRAS/KRAS/NRAS
- HRAS/KRAS/NRAS -> RAF1
- RAF1 -> MAP2K1/MAP2K2 (phosphorylation)
- MAP2K1/MAP2K2 -> MAPK3/MAPK1 (phosphorylation)
- MAPK3/MAPK1 -> HIF1A; FOS/JUN (phosphorylation)
- HIF1A => VEGFA; 102467686 [CXCL1_2_3]/102472622 [CXCL1_2_3]; FGF2
- FOS/JUN => PDGFB; VEGFA; ANGPT2/102472273 [ANGPT2]; 102467686 [CXCL1_2_3]/102472622 [CXCL1_2_3]; FGF2
- RAC1 -> MAPK8/MAPK10/MAPK9 (indirect effect)
- MAPK8/MAPK10/MAPK9 -> NFKB1/RELA
- NFKB1/RELA => IL6 group; CXCL8; 102467686 [CXCL1_2_3]/102472622 [CXCL1_2_3]; FGF2
- SYK -> HRAS/KRAS/NRAS; PIK3CA group (PIK3CA, PIK3CD, PIK3CB, PIK3R2, PIK3R3, PIK3R1, 106736453 [PIK3CA_B_D]); PLCG2
- PIK3CA group -> Phosphatidylinositol-3,4,5-trisphosphate
- Phosphatidylinositol-3,4,5-trisphosphate -> AKT2/AKT3/AKT1
- AKT2/AKT3/AKT1 -> MTOR (indirect effect)
- AKT2/AKT3/AKT1 -> CHUK/IKBKB/IKBKG (phosphorylation)
- NFKBIA -+- NFKB1/RELA
- PLCG2 -> D-myo-Inositol 1,4,5-trisphosphate; Diacylglycerol
- D-myo-Inositol 1,4,5-trisphosphate -> ITPR1/ITPR2/ITPR3
- ITPR1/ITPR2/ITPR3 -> Calcium cation
- Calcium cation -> CALML6 group (CALML6, CALM1, CALML3, CALML5, CALML4, CALM3, CALM2, CALMODULIN, 102484707 [CALM], 102485493 [CALM])
- CALML6 group --- PPP3CB group (PPP3CB, PPP3CA, PPP3CC, PPP3R1, PPP3R2)
- PPP3CB group -> NFATC1 group (NFATC1, NFATC2, NFATC3, NFATC4) (dephosphorylation)
- NFATC1 group => RCAN1; 102467686 [CXCL1_2_3]/102472622 [CXCL1_2_3]; FGF2
- PLCG1 -> D-myo-Inositol 1,4,5-trisphosphate; Diacylglycerol
- MAP2K4/MAP2K7 -> MAPK8/MAPK10/MAPK9
- MAPK8/MAPK10/MAPK9 -> FOS/JUN (phosphorylation)
- IL6ST -> JAK2
- JAK2 -> STAT3
- GSK3B -| CTNNB1 (phosphorylation)
- CTNNB1 -> TCF7 group (TCF7, TCF7L1, TCF7L2, LEF1)
- TCF7 group => JUN; CREB1; CCND1; MYC

Genes
- PIK3C3 (102473351): phosphatidylinositol 3-kinase catalytic subunit type 3 [K00914; EC 2.7.1.137]
- PIK3CA (102483329): phosphatidylinositol 4,5-bisphosphate 3-kinase catalytic subunit alpha isoform [K00922; EC 2.7.1.153]
- PIK3CD (102500530): phosphatidylinositol-4,5-bisphosphate 3-kinase catalytic subunit delta [K00922; EC 2.7.1.153]
- PIK3CB (102502163): phosphatidylinositol-4,5-bisphosphate 3-kinase catalytic subunit beta [K00922; EC 2.7.1.153]
- 106736453: phosphatidylinositol 4,5-bisphosphate 3-kinase catalytic subunit alpha isoform-like [K00922; EC 2.7.1.153]
- PLCG1 (102469651): phospholipase C gamma 1 [K01116; EC 3.1.4.11]
- CDK4 (102493291): cyclin dependent kinase 4 [K02089; EC 2.7.11.22]
- CDK6 (102488432): cyclin dependent kinase 6 [K02091; EC 2.7.11.22]
- CTNNB1 (102472740): catenin beta 1 [K02105]
- BAX (102471776): BCL2 associated X, apoptosis regulator [K02159]
- CALML6 (102468681): calmodulin like 6 [K02183]
- CALM1 (102472462): calmodulin 1 [K02183]
- CALML3 (102475973): calmodulin-like protein 3 [K02183]
- CALML5 (102479773): calmodulin like 5 [K02183]
- CALML4 (102483795): calmodulin like 4 [K02183]
- 102484707: neo-calmodulin-like [K02183]
- 102485493: calmodulin-like [K02183]
- CALM3 (102493041): calmodulin 3 [K02183]
- CALM2 (102493190): calmodulin 2 [K02183]
- CALMODULIN (102495258): calmodulin-alpha [K02183]
- CASP3 (102472926): caspase 3 [K02187; EC 3.4.22.56]
- 102487119: caspase-3-like [K02187; EC 3.4.22.56]
- FADD (102489799): Fas associated via death domain [K02373]
- NFKB1 (102487413): nuclear factor kappa B subunit 1 [K02580]
- TCF7 (102484318): transcription factor 7 (T-cell specific, HMG-box) [K02620]
- PIK3R2 (102469401): phosphoinositide-3-kinase regulatory subunit 2 [K02649]
- PIK3R3 (102484444): phosphoinositide-3-kinase regulatory subunit 3 [K02649]
- PIK3R1 (102484500): phosphoinositide-3-kinase regulatory subunit 1 [K02649]
- HRAS (102493230): HRas proto-oncogene, GTPase [K02833]
- UBA52 (102477411): ubiquitin A-52 residue ribosomal protein fusion product 1 [K02927]
- 102487892: ubiquitin-large subunit ribosomal protein L40e [K02927]
- 102489199: ubiquitin-large subunit ribosomal protein L40e [K02927]
- 102474161: ubiquitin-small subunit ribosomal protein S27Ae [K02977]
- 102482992: ubiquitin-small subunit ribosomal protein S27Ae [K02977]
- RPS27A (102501463): ribosomal protein S27a [K02977]
- 106736149: ubiquitin-small subunit ribosomal protein S27Ae [K02977]
- GSK3B (102476038): glycogen synthase kinase 3 beta [K03083; EC 2.7.11.26]
- TNFRSF1A (102493692): TNF receptor superfamily member 1A [K03158]
- TRADD (102478636): TNFRSF1A associated via death domain [K03171]
- C8G (102473925): TNF receptor-associated factor 2 [K03173; EC 2.3.2.27]
- TRAF3 (102471499): TNF receptor associated factor 3 [K03174]
- C3 (102487294): complement C3 [K03990]
- CCR1 (102498372): C-C motif chemokine receptor 1 [K04176]
- CCR3 (102498785): C-C motif chemokine receptor 3 [K04178]
- CCR4 (102503289): C-C motif chemokine receptor 4 [K04179]
- CCR5 (102499203): C-C chemokine receptor type 5 [K04180]
- CCR8 (102492507): C-C motif chemokine receptor 8 [K04183]
- GNG12 (102501535): G protein subunit gamma 12 [K04347]
- PPP3CB (102478627): protein phosphatase 3 catalytic subunit beta [K04348; EC 3.1.3.16]
- PPP3CA (102478870): protein phosphatase 3 catalytic subunit alpha [K04348; EC 3.1.3.16]
- PPP3CC (102480885): protein phosphatase 3 catalytic subunit gamma [K04348; EC 3.1.3.16]
- RAF1 (102497488): Raf-1 proto-oncogene, serine/threonine kinase [K04366; EC 2.7.11.1]
- MAP2K1 (102476496): mitogen-activated protein kinase kinase 1 [K04368; EC 2.7.12.2]
- MAP2K2 (102483700): mitogen-activated protein kinase kinase 2 [K04369; EC 2.7.12.2]
- MAPK3 (102483057): mitogen-activated protein kinase 3 [K04371; EC 2.7.11.24]
- MAPK1 (102496453): mitogen-activated protein kinase 1 [K04371; EC 2.7.11.24]
- MYC (102501999): v-myc avian myelocytomatosis viral oncogene homolog [K04377]
- FOS (102491199): Fos proto-oncogene, AP-1 transcription factor subunit [K04379]
- FAS (102476587): Fas cell surface death receptor [K04390]
- RAC1 (102479102): ras-related C3 botulinum toxin substrate 1 (rho family, small GTP binding protein Rac1) [K04392]
- CASP8 (102498355): caspase 8 [K04398; EC 3.4.22.61]
- CASP9 (102470940): caspase 9 [K04399; EC 3.4.22.62]
- MAP2K4 (102493856): mitogen-activated protein kinase kinase 4 [K04430; EC 2.7.12.2]
- MAP2K7 (102500732): mitogen-activated protein kinase kinase 7 [K04431; EC 2.7.12.2]
- MAP2K6 (102482054): mitogen-activated protein kinase kinase 6 [K04433; EC 2.7.12.2]
- MAPK8 (102472233): mitogen-activated protein kinase 8 [K04440; EC 2.7.11.24]
- MAPK10 (102475730): mitogen-activated protein kinase 10 [K04440; EC 2.7.11.24]
- MAPK9 (102497095): mitogen-activated protein kinase 9 [K04440; EC 2.7.11.24]
- MAPK13 (102481241): mitogen-activated protein kinase 13 [K04441; EC 2.7.11.24]
- MAPK11 (102487603): mitogen-activated protein kinase 11 [K04441; EC 2.7.11.24]
- MAPK14 (102495693): mitogen-activated protein kinase 14 [K04441; EC 2.7.11.24]
- MAPK12 (102501733): mitogen-activated protein kinase 12 [K04441; EC 2.7.11.24]
- MAPKAPK2 (102483974): mitogen-activated protein kinase-activated protein kinase 2 [K04443; EC 2.7.11.1]
- NFATC1 (102481120): nuclear factor of activated T-cells 1 [K04446]
- JAK2 (102502106): Janus kinase 2 [K04447; EC 2.7.10.2]
- JUN (102496870): Jun proto-oncogene, AP-1 transcription factor subunit [K04448]
- TP53 (102503238): tumor protein p53 [K04451]
- AKT2 (102472172): AKT serine/threonine kinase 2 [K04456; EC 2.7.11.1]
- AKT3 (102474297): AKT serine/threonine kinase 3 [K04456; EC 2.7.11.1]
- AKT1 (102492771): AKT serine/threonine kinase 1 [K04456; EC 2.7.11.1]
- CHUK (102501308): conserved helix-loop-helix ubiquitous kinase [K04467; EC 2.7.11.10]
- TCF7L1 (102481394): transcription factor 7 like 1 [K04490]
- TCF7L2 (102472810): transcription factor 7 like 2 [K04491]
- LEF1 (102474621): lymphoid enhancer binding factor 1 [K04492]
- EP300 (102468175): E1A binding protein p300 [K04498; EC 2.3.1.48]
- CREBBP (102484800): CREB binding protein [K04498; EC 2.3.1.48]
- CCND1 (102490651): cyclin D1 [K04503]
- GNB1 (102482352): G protein subunit beta 1 [K04536]
- GNB2 (102484212): G protein subunit beta 2 [K04537]
- GNB5 (102487568): G protein subunit beta 5 [K04539]
- GNG3 (102494820): G protein subunit gamma 3 [K04540]
- GNG4 (102493758): G protein subunit gamma 4 [K04541]
- 102467951: guanine nucleotide-binding protein G(I)/G(S)/G(O) subunit gamma-5 [K04542]
- GNG7 (102476928): G protein subunit gamma 7 [K04543]
- GNG8 (102493874): G protein subunit gamma 8 [K04544]
- GNG11 (102492339): G protein subunit gamma 11 [K04546]
- GNG13 (102476704): G protein subunit gamma 13 [K04547]
- GNGT1 (102491914): G protein subunit gamma transducin 1 [K04548]
- GNGT2 (102495706): G protein subunit gamma transducin 2 [K04549]
- STAT3 (102492738): signal transducer and activator of transcription 3 [K04692]
- IRF9 (102495534): interferon regulatory factor 9 [K04693]
- BID (102477797): BH3 interacting domain death agonist [K04726]
- NFKBIA (102494635): NFKB inhibitor alpha [K04734]
- RELA (102490451): RELA proto-oncogene, NF-kB subunit [K04735]
- ITPR1 (102473622): inositol 1,4,5-trisphosphate receptor type 1 [K04958]
- ITPR2 (102482868): inositol 1,4,5-trisphosphate receptor type 2 [K04959]
- ITPR3 (102475587): inositol 1,4,5-trisphosphate receptor type 3 [K04960]
- IL6ST (102494199): interleukin 6 signal transducer [K05060]
- IFNAR1 (102480854): interferon alpha and beta receptor subunit 1 [K05130]
- IFNAR2 (102477904): interferon alpha and beta receptor subunit 2 [K05131]
- IFNGR1 (102475588): interferon gamma receptor 1 [K05132]
- TLR3 (102484558): toll like receptor 3 [K05401]
- 102490996: interleukin 6 [K05405]
- IL6 (102496137): interleukin-6 [K05405]
- 106733357: interleukin 6 [K05405]
- 106733358: interleukin 6 [K05405]
- 106733575: interleukin 6 [K05405]
- 106733746: interleukin 6 [K05405]
- 106734037: interleukin 6 [K05405]
- 106734038: interleukin 6 [K05405]
- 106734039: interleukin 6 [K05405]
- TBK1 (102484078): TANK binding kinase 1 [K05410; EC 2.7.11.10]
- IRF3 (102489835): interferon regulatory factor 3 [K05411]
- CD86 (102478707): CD86 molecule [K05413]
- 102469574: interferon alpha [K05414]
- 102472952: interferon alpha [K05414]
- 102475056: interferon alpha [K05414]
- 102475482: interferon alpha [K05414]
- 102475884: interferon alpha [K05414]
- 102498386: interferon alpha [K05414]
- 106733346: interferon alpha [K05414]
- IFNB1 (102493858): interferon beta 1 [K05415]
- CSF2 (102498758): colony stimulating factor 2 [K05427]
- VEGFA (102499303): vascular endothelial growth factor A [K05448]
- 102472273: angiopoietin 2 [K05466]
- ANGPT2 (102500020): angiopoietin 2 [K05466]
- 102467686: C-X-C motif chemokine 1/2/3 [K05505]
- 102472622: C-X-C motif chemokine 1/2/3 [K05505]
- SRC (102491807): SRC proto-oncogene, non-receptor tyrosine kinase [K05704; EC 2.7.10.2]
- TICAM1 (102480594): toll like receptor adaptor molecule 1 [K05842]
- LYN (102493585): LYN proto-oncogene, Src family tyrosine kinase [K05854; EC 2.7.10.2]
- SYK (102472653): spleen associated tyrosine kinase [K05855; EC 2.7.10.2]
- PLCG2 (102483786): phospholipase C gamma 2 [K05859; EC 3.1.4.11]
- CREB1 (102500092): cAMP responsive element binding protein 1 [K05870]
- PPP3R1 (102474096): protein phosphatase 3 regulatory subunit B, alpha [K06268]
- PPP3R2 (102478386): protein phosphatase 3 regulatory subunit B, beta [K06268]
- ICAM1 (102497624): intercellular adhesion molecule 1 [K06490]
- RB1 (102499507): RB transcriptional corepressor 1 [K06618]
- E2F3 (102499416): E2F transcription factor 3 [K06620]
- CDKN1A (102490159): cyclin dependent kinase inhibitor 1A [K06625]
- 102473125: MHC class I antigen [K06751]
- 102474781: MHC class I antigen [K06751]
- 102477414: MHC class I antigen [K06751]
- 102482093: MHC class I antigen [K06751]
- 102490323: MHC class I antigen [K06751]
- 102490572: MHC class I antigen [K06751]
- 102490747: MHC class I antigen [K06751]
- 102494250: MHC class I antigen [K06751]
- 102496941: MHC class I antigen [K06751]
- 102497506: MHC class I antigen [K06751]
- 102501374: MHC class I antigen [K06751]
- 102502643: MHC class I antigen [K06751]
- MTOR (102485262): mechanistic target of rapamycin [K07203; EC 2.7.11.1]
- IKBKB (102467954): inhibitor of nuclear factor kappa B kinase subunit beta [K07209; EC 2.7.11.10]
- IKBKG (102476758): inhibitor of nuclear factor kappa B kinase subunit gamma [K07210]
- IKBKE (102481203): inhibitor of nuclear factor kappa B kinase subunit epsilon [K07211; EC 2.7.11.10]
- GNB3 (102503265): G protein subunit beta 3 [K07825]
- GNG2 (102490695): G protein subunit gamma 2 [K07826]
- KRAS (102500069): KRAS proto-oncogene, GTPase [K07827]
- NRAS (102496534): neuroblastoma RAS viral oncogene homolog [K07828]
- HIF1A (102486959): hypoxia inducible factor 1 alpha subunit [K08268]
- BECN1 (102488975): beclin 1 [K08334]
- BECN2 (102502864): beclin 2 [K08334]
- ATG3 (102502989): autophagy related 3 [K08343]
- 102468854: cytochrome c [K08738]
- 102479545: cytochrome c [K08738]
- 102492983: cytochrome c [K08738]
- 102496191: cytochrome c [K08738]
- 102503296: cytochrome c [K08738]
- 102503343: cytochrome c [K08738]
- 106733204: cytochrome c [K08738]
- 106734104: cytochrome c [K08738]
- 106734874: cytochrome c [K08738]
- 106735223: cytochrome c [K08738]
- 106735631: cytochrome c [K08738]
- 106735729: cytochrome c [K08738]
- 106735920: cytochrome c [K08738]
- UBB (102484915): ubiquitin B [K08770]
- UBC (102500809): ubiquitin C [K08770]
- HCK (102491330): HCK proto-oncogene, Src family tyrosine kinase [K08893; EC 2.7.10.2]
- E2F2 (102479669): E2F transcription factor 2 [K09389]
- IRF7 (102487659): interferon regulatory factor 7 [K09447]
- CXCL8 (102471344): C-X-C motif chemokine ligand 8 [K10030]
- CLEC2B (102492204): C-type lectin domain family 2 member B [K10071]
- MAP1LC3C (102467810): microtubule associated protein 1 light chain 3 gamma [K10435]
- MAP1LC3B (102475394): microtubule associated protein 1 light chain 3 beta [K10435]
- MAP1LC3A (102480495): microtubule associated protein 1 light chain 3 alpha [K10435]
- JAK1 (102471806): Janus kinase 1 [K11217; EC 2.7.10.2]
- TYK2 (102493753): tyrosine kinase 2 [K11219; EC 2.7.10.2]
- STAT1 (102476590): signal transducer and activator of transcription 1 [K11220]
- STAT2 (102477989): signal transducer and activator of transcription 2 [K11221]
- PTGS2 (102478264): prostaglandin-endoperoxide synthase 2 [K11987; EC 1.14.99.1]
- BAK1 (102476690): BCL2 antagonist/killer 1 [K14021]
- ZFP36 (102471041): tristetraprolin [K15308]
- EIF2AK2 (102469861): eukaryotic translation initiation factor 2 alpha kinase 2 [K16195; EC 2.7.11.1]
- NFATC2 (102478659): nuclear factor of activated T-cells 2 [K17332]
- NFATC3 (102498127): nuclear factor of activated T-cells 3 [K17333]
- NFATC4 (102468121): nuclear factor of activated T-cells 4 [K17334]
- PDGFB (102482500): platelet derived growth factor subunit B [K17386]
- E2F1 (102484832): E2F transcription factor 1 [K17454]
- ATG14 (102486807): autophagy related 14 [K17889]
- RCAN1 (102494917): regulator of calcineurin 1 [K17901]
- FGF2 (102498637): fibroblast growth factor 2 [K18497]
- PIK3CG (102472442): phosphatidylinositol-4,5-bisphosphate 3-kinase catalytic subunit gamma [K21289; EC 2.7.1.153]
- PIK3R5 (102470324): phosphoinositide-3-kinase regulatory subunit 5 [K21290]
- PIK3R6 (102485065): phosphoinositide-3-kinase regulatory subunit 6 [K21290]
- 102481289: cell surface glycoprotein CD200 receptor [K21668]
- CD200R1 (102500602): cell surface glycoprotein CD200 receptor [K21668]
